Pogz
Organism: Mus musculus (translated from human by orthology)
Evidence: text mining, prediction, high-throughput screens or automatic expansion of pathway diagrams; not curated as such by hand
Identifier: Q8BZH4
Protein name: Pogo transposable element with ZNF domain

Text-mined or predicted regulation:
1. Cdk1 (Cyclin-dependent kinase 1) acts on Pogz [NetworKIN; PMID 17570479]
2. Gsk3b (Glycogen synthase kinase-3 beta) acts on Pogz [NetworKIN; PMID 17570479]
3. Mapk8 acts on Pogz [NetworKIN; PMID 17570479]
4. Tp53 (Cellular tumor antigen p53) regulates transcription of Pogz [PAZAR, DoRothEA confidence D; PMID 21394211]
5. Transcription factors without a cited paper, each regulates transcription of Pogz: Cebpa, Ctcf, E2f4, Egr1, Ets1, Fos, Mitf, Tfap2c [PAZAR, DoRothEA confidence D]; Creb1, E2f1, Elk1, Irf2, Znf639, Znf740 [ReMap, DoRothEA confidence D]; Stat1 [HOCOMOCO, PAZAR, DoRothEA confidence C]
6. Phosphorylation at Ser251 by Nek4 [PhosphoNetworks]
7. Phosphorylation at Thr258 by Nek4 [PhosphoNetworks]
8. Phosphorylation at Ser333 by Nek4 [PhosphoNetworks]
9. Phosphorylation at Ser422 by Gsk3b [KEA; PMID 17570479]; Mapk8 [KEA; PMID 17570479]
10. Phosphorylation at Ser1334 by Cdk1 [KEA; PMID 17570479]; Mapk8 [KEA; PMID 17570479]